MapMan bin: Protein translocation > nucleus > nucleocytoplasmic transport > cargo adaptor activities > cargo adaptor protein (IMP-alpha)
Species: Lotus japonicus
Database: MapMan bin assignment (MapMan store resource 543)
Identifier: 23.5.2.2.1
Parent bin: Protein translocation > nucleus > nucleocytoplasmic transport > cargo adaptor activities

Genes assigned to this bin (4):
lotjagi5g1v0228400, lotjagi5g1v0076000, lotjagi4g1v0336300, lotjagi6g1v0255500
